Protein biosynthesis > organelle machinery > mitochondrial ribosome > large ribosomal subunit proteome > component mtRPL22
Petunia axillaris, MapMan bin assignment (PLAZA 5.0)

Identifier: 17.7.1.1.21
Parent bin: Protein biosynthesis > organelle machinery > mitochondrial ribosome > large ribosomal subunit proteome

Genes assigned to this bin (1):
- Peaxi162Scf00002g03712
